# Chryseobacterium sp. CBSDS_008

Carbohydrate-active enzymes of this genome, by CAZy family (locus or protein name [GenBank protein]).
Taxonomy ID: 3415265
Lineage: cellular organisms; Bacteria; Pseudomonadati; FCB group; Bacteroidota/Chlorobiota group; Bacteroidota; Flavobacteriia; Flavobacteriales; Weeksellaceae; Chryseobacterium group; Chryseobacterium; unclassified Chryseobacterium
Glycoside Hydrolases (GH) in 63 proteins; GlycosylTransferases (GT) in 60 proteins; Polysaccharide Lyases (PL) in 3 proteins; Carbohydrate Esterases (CE) in 9 proteins; Carbohydrate-Binding Modules (CBM) in 13 proteins

GH2
  ACP3T3_21955 [XSA56449.1]
GH3
  ACP3T3_06320 (BglX) [XSA57742.1]
  ACP3T3_17420 [XSA55606.1]
  ACP3T3_02745 [XSA57055.1]
  ACP3T3_07490 [XSA58698.1]
  ACP3T3_07235 [XSA57921.1]
  ACP3T3_02300 (BglX) [XSA56967.1]
GH5+CBM13
  ACP3T3_02780 [XSA57062.1]
GH5+CBM6
  ACP3T3_06175 [XSA57716.1]
GH10
  ACP3T3_02805 [XSA57067.1]
GH13
  ACP3T3_00105 [XSA56561.1]
  ACP3T3_11620 [XSA54515.1]
  ACP3T3_03250 [XSA57152.1]
  ACP3T3_09055 [XSA58269.1]
  ACP3T3_10610 [XSA58569.1]
GH16
  ACP3T3_02305 [XSA56968.1]
GH18
  ACP3T3_15860 (fragment) [XSA55315.1]
  ACP3T3_15855 (fragment) [XSA55314.1]
  ACP3T3_15850 [XSA55313.1]
GH18+CE4+GT2
  ACP3T3_20880 [XSA56242.1]
GH19
  ACP3T3_11030 [XSA58652.1]
GH20
  ACP3T3_21885 [XSA56435.1]
GH23
  ACP3T3_19680 [XSA56027.1]
GH25
  ACP3T3_11095 [XSA58665.1]
GH28
  ACP3T3_05700 [XSA57625.1]
GH29
  ACP3T3_07240 [XSA57922.1]
  ACP3T3_02090 [XSA56926.1]
GH30
  ACP3T3_02295 [XSA56966.1]
  ACP3T3_02310 [XSA56969.1]
  ACP3T3_02740 [XSA57054.1]
GH35
  ACP3T3_16995 [XSA55534.1]
GH37
  ACP3T3_10860 [XSA58619.1]
GH43
  ACP3T3_02810 [XSA57068.1]
  ACP3T3_17095 [XSA55554.1]
GH43+CBM6
  ACP3T3_02725 [XSA57051.1]
  ACP3T3_02720 [XSA57050.1]
GH43+CBM91
  ACP3T3_02710 [XSA57048.1]
  ACP3T3_05690 [XSA57623.1]
  ACP3T3_02705 [XSA57047.1]
GH51
  ACP3T3_02750 [XSA57056.1]
GH67
  ACP3T3_02815 [XSA57069.1]
GH73+CBM50+CBM50
  ACP3T3_09105 [XSA58279.1]
GH92
  ACP3T3_15870 [XSA55317.1]
  ACP3T3_15840 [XSA55311.1]
  ACP3T3_09580 [XSA58373.1]
GH97
  ACP3T3_02730 [XSA57052.1]
  ACP3T3_00095 [XSA56559.1]
GH99
  ACP3T3_12200 (fragment) [XSA54618.1]
GH105
  ACP3T3_05685 [XSA57622.1]
GH109
  ACP3T3_07385 [XSA57951.1]
GH115
  ACP3T3_02735 [XSA57053.1]
GH125
  ACP3T3_15845 [XSA55312.1]
GH130
  ACP3T3_15835 [XSA55310.1]
GH144
  ACP3T3_06330 [XSA57744.1]
GH146
  ACP3T3_02790 [XSA57064.1]
GH171
  ACP3T3_08955 [XSA58249.1]
GHnc
  ACP3T3_09795 [XSA58412.1]
  ACP3T3_17215 [XSA55577.1]
  ACP3T3_21260 [XSA56316.1]
  ACP3T3_18765 [XSA55851.1]
GT1
  ACP3T3_17160 [XSA55566.1]
GT1+GT1
  ACP3T3_07865 [XSA58045.1]
GT2
  ACP3T3_15935 [XSA55329.1]
  ACP3T3_16355 [XSA55412.1]
  ACP3T3_16330 [XSA55407.1]
  ACP3T3_12505 [XSA58717.1]
  ACP3T3_00655 [XSA56665.1]
  ACP3T3_20480 [XSA56166.1]
  ACP3T3_21580 [XSA56375.1]
  ACP3T3_04915 [XSA57474.1]
  ACP3T3_00770 [XSA56686.1]
  ACP3T3_16345 [XSA55410.1]
  ACP3T3_03400 [XSA57180.1]
  ACP3T3_16375 [XSA55416.1]
  ACP3T3_16370 [XSA55415.1]
  ACP3T3_16365 [XSA55414.1]
  ACP3T3_20740 [XSA56214.1]
  ACP3T3_04545 [XSA57401.1]
  ACP3T3_12370 [XSA54651.1]
  ACP3T3_00645 [XSA56663.1]
  ACP3T3_12935 [XSA54757.1]
  ACP3T3_16340 [XSA55409.1]
  ACP3T3_16290 [XSA55399.1]
  ACP3T3_16300 [XSA55401.1]
  ACP3T3_19300 [XSA58739.1]
  ACP3T3_10990 [XSA58644.1]
  ACP3T3_16325 [XSA55406.1]
  ACP3T3_13070 [XSA54783.1]
GT4
  ACP3T3_16285 [XSA55398.1]
  ACP3T3_05180 [XSA57526.1]
  ACP3T3_12520 [XSA54680.1]
  ACP3T3_09860 [XSA58425.1]
  ACP3T3_13450 [XSA54857.1]
  ACP3T3_03410 [XSA57182.1]
  ACP3T3_20750 [XSA56216.1]
  ACP3T3_09845 [XSA58422.1]
  ACP3T3_12515 [XSA54679.1]
  ACP3T3_16260 [XSA55393.1]
  ACP3T3_14780 [XSA55104.1]
  ACP3T3_12525 [XSA54681.1]
  ACP3T3_00640 [XSA56662.1]
  ACP3T3_20760 [XSA56218.1]
  ACP3T3_17415 (BshA) [XSA55605.1]
GT5
  ACP3T3_18950 (fragment) [XSA55885.1]
  ACP3T3_04955 [XSA57482.1]
GT9
  ACP3T3_14790 [XSA58726.1]
GT14
  ACP3T3_07160 (fragment) [XSA57907.1]
GT19
  ACP3T3_12205 (LpxB) [XSA54619.1]
GT28
  ACP3T3_14260 (MurG) [XSA55009.1]
GT30
  ACP3T3_12380 [XSA54653.1]
GT35
  ACP3T3_18885 (GlgP) [XSA55875.1]
GT51
  ACP3T3_15495 [XSA55242.1]
  ACP3T3_06535 (MtgA) [XSA57784.1]
GT119
  ACP3T3_14265 [XSA55010.1]
  ACP3T3_15585 (RodA) [XSA55260.1]
GT122
  ACP3T3_12960 [XSA54761.1]
GTnc
  ACP3T3_14795 [XSA55106.1]
  ACP3T3_08765 [XSA58217.1]
  ACP3T3_12530 (fragment) [XSA54682.1]
PL1
  ACP3T3_05725 [XSA57630.1]
  ACP3T3_05675 [XSA57620.1]
PL10
  ACP3T3_05730 (PelA) [XSA57631.1]
CE4
  ACP3T3_13045 [XSA54778.1]
CE8
  ACP3T3_05710 [XSA57627.1]
  ACP3T3_05670 [XSA57619.1]
CE11
  ACP3T3_09765 [XSA58407.1]
CE12
  ACP3T3_05715 [XSA57628.1]
  ACP3T3_05695 [XSA57624.1]
CE14
  ACP3T3_12315 (Bshb1) [XSA54640.1]
CE20
  ACP3T3_02795 [XSA57065.1]
CBM20+CBM20+GH77
  ACP3T3_17350 [XSA55592.1]
CBM48+GH13
  ACP3T3_04960 (GlgB) [XSA57483.1]
CBM50+CBM50+CBM50
  ACP3T3_16470 [XSA55435.1]
CBM98+CBM48+GH13
  ACP3T3_13650 [XSA54897.1]